Organism: Neisseria lactamica. Proteins placed by automatic annotation (unreviewed entries).

Member: ribonucleoside-diphosphate reductase (EC 1.17.4.1). Genes: nrdA (NCTC10616_00840, A0A378VLJ3)
  a 2'-deoxyribonucleoside 5'-diphosphate + [thioredoxin]-disulfide + H2O = a ribonucleoside 5'-diphosphate + [thioredoxin]-dithiol [RHEA:23252]
Other members. Genes: nrdB (NCTC10616_00838, A0A378VEJ8)

Pathway: DNA replication (genetic information processing) in Neisseria lactamica.
